# Pantothenate and CoA biosynthesis - Rathayibacter rathayi
KEGG pathway rry00770
Organism: Rathayibacter rathayi (Prokaryotes > Bacteria > Actinomycetota > Rathayibacter)
Derived from the reference map by orthology, which does not show that the pathway is active here.
Class: Metabolism > Metabolism of cofactors and vitamins

[Coenzyme A biosynthesis, pantothenate => CoA (module M00120, complete in this genome)]
1) Pantothenate => D-4'-Phosphopantothenate. ATP + Pantothenate <=> ADP + D-4'-Phosphopantothenate (R03018, EC 2.7.1.33). Catalysed by type I pantothenate kinase: C1O28_01850.
2) D-4'-Phosphopantothenate => (R)-4'-Phosphopantothenoyl-L-cysteine. CTP + D-4'-Phosphopantothenate + L-Cysteine <=> CMP + Diphosphate + (R)-4'-Phosphopantothenoyl-L-cysteine (R04231, EC 6.3.2.5). Catalysed by phosphopantothenoylcysteine decarboxylase / phosphopantothenate---cysteine ligase: coaBC (C1O28_05355).
3) (R)-4'-Phosphopantothenoyl-L-cysteine => Pantetheine 4'-phosphate. (R)-4'-Phosphopantothenoyl-L-cysteine <=> Pantetheine 4'-phosphate + CO2 (R03269, EC 4.1.1.36). Catalysed by phosphopantothenoylcysteine decarboxylase / phosphopantothenate---cysteine ligase: coaBC.
4) Pantetheine 4'-phosphate <=> Dephospho-CoA. ATP + Pantetheine 4'-phosphate <=> Diphosphate + Dephospho-CoA (R03035, EC 2.7.7.3). Catalysed by pantetheine-phosphate adenylyltransferase: C1O28_07705.
5) Dephospho-CoA => CoA. ATP + Dephospho-CoA <=> ADP + CoA (R00130, EC 2.7.1.24). Catalysed by dephospho-CoA kinase: C1O28_05540.

[Pantothenate biosynthesis, valine/L-aspartate => pantothenate (module M00119, partly present)]
1) L-Valine <=> 3-Methyl-2-oxobutanoic acid. L-Valine + 2-Oxoglutarate <=> 3-Methyl-2-oxobutanoic acid + L-Glutamate (R01214, EC 2.6.1.42). Catalysed by branched-chain amino acid aminotransferase: C1O28_03835.
2) 3-Methyl-2-oxobutanoic acid => 2-Dehydropantoate. 5,10-Methylenetetrahydrofolate + 3-Methyl-2-oxobutanoic acid + H2O <=> Tetrahydrofolate + 2-Dehydropantoate (R01226, EC 2.1.2.11). Catalysed by 3-methyl-2-oxobutanoate hydroxymethyltransferase: panB (C1O28_06190).
3) 2-Dehydropantoate <=> (R)-Pantoate. (R)-Pantoate + NADP+ <=> 2-Dehydropantoate + NADPH + H+ (R02472, EC 1.1.1.169). Catalysed by 2-dehydropantoate 2-reductase: C1O28_07980.
4) New starting compound: L-Aspartate => beta-Alanine. Reaction R00489. No gene is listed for this step.
5) (R)-Pantoate + beta-Alanine => Pantothenate. ATP + (R)-Pantoate + beta-Alanine <=> AMP + Diphosphate + Pantothenate (R02473, EC 6.3.2.1). Catalysed by pantoate--beta-alanine ligase: C1O28_11395.

[Further reactions]
CoA + Apo-[acyl-carrier protein] => Acyl-carrier protein + Adenosine 3',5'-bisphosphate. CoA + Apo-[acyl-carrier protein] <=> Adenosine 3',5'-bisphosphate + Acyl-carrier protein (R01625, EC 2.7.8.7, 2.7.8.-). Catalysed by holo-[acyl-carrier protein] synthase: C1O28_01860; 4'-phosphopantetheinyl transferase: C1O28_01725, C1O28_02565, C1O28_07370, C1O28_08555, C1O28_10110.
Pyruvate => (S)-2-Acetolactate. (S)-2-Acetolactate + CO2 <=> 2 Pyruvate (R00226, EC 2.2.1.6). Catalysed by acetolactate synthase I/II/III large subunit: C1O28_03750; acetolactate synthase I/III small subunit: C1O28_03755.
(S)-2-Acetolactate => (R)-2,3-Dihydroxy-3-methylbutanoate. (R)-2,3-Dihydroxy-3-methylbutanoate + NADP+ <=> (S)-2-Acetolactate + NADPH + H+ (R04439, EC 1.1.1.86). Catalysed by ketol-acid reductoisomerase: C1O28_03760.
(R)-2,3-Dihydroxy-3-methylbutanoate => 3-Methyl-2-oxobutanoic acid. (R)-2,3-Dihydroxy-3-methylbutanoate <=> 3-Methyl-2-oxobutanoic acid + H2O (R04441, EC 4.2.1.9). Catalysed by dihydroxy-acid dehydratase: ilvD (C1O28_03745).
5,6-Dihydrouracil => 3-Ureidopropionate. 5,6-Dihydrouracil + H2O <=> 3-Ureidopropionate (R02269, EC 3.5.2.2). Catalysed by dihydropyrimidinase: hydA (C1O28_07035).
3-Ureidopropionate => beta-Alanine. 3-Ureidopropionate + H2O <=> beta-Alanine + CO2 + Ammonia (R00905, EC 3.5.1.6). Catalysed by beta-ureidopropionase: C1O28_07040.
Pantetheine => Pantetheine 4'-phosphate. ATP + Pantetheine <=> ADP + Pantetheine 4'-phosphate (R02971, EC 2.7.1.33). Catalysed by type I pantothenate kinase: C1O28_01850.
N-((R)-Pantothenoyl)-L-cysteine => (R)-4'-Phosphopantothenoyl-L-cysteine. ATP + N-((R)-Pantothenoyl)-L-cysteine <=> ADP + (R)-4'-Phosphopantothenoyl-L-cysteine (R04391, EC 2.7.1.33). Catalysed by type I pantothenate kinase: C1O28_01850.

[Compounds on the reference map, across all species]
CoA; Pyruvate; L-Aspartate; Adenosine 3',5'-bisphosphate; L-Cysteine; beta-Alanine; Uracil; 3-Methyl-2-oxobutanoic acid; L-Valine; Acyl-carrier protein; 5,6-Dihydrouracil; (R)-Pantoate; Spermine; Pantetheine; Pantothenate; Dephospho-CoA; 2-Dehydropantoate; (R)-4-Dehydropantoate; (R)-3,3-Dimethylmalate; Pantetheine 4'-phosphate; 3-Ureidopropionate; D-4'-Phosphopantothenate; Apo-[acyl-carrier protein]; N-((R)-Pantothenoyl)-L-cysteine; (R)-2,3-Dihydroxy-3-methylbutanoate; (R)-4'-Phosphopantothenoyl-L-cysteine; 3-Aminopropanal; Pantothenol; (S)-2-Acetolactate; (R)-4-Phosphopantoate

[Modules complete in this genome]
Valine/isoleucine biosynthesis, pyruvate => valine / 2-oxobutanoate => isoleucine (M00019)
Coenzyme A biosynthesis, pantothenate => CoA (M00120)

[Related pathways]
Glycolysis / Gluconeogenesis; Pyrimidine metabolism; Alanine, aspartate and glutamate metabolism; Cysteine and methionine metabolism; Arginine and proline metabolism; beta-Alanine metabolism; Propanoate metabolism
